Vesicle trafficking > multi-pathway trafficking regulation > vesicle tethering > RAB-GTPase activities > H-class RAB GTPase
Marchantia polymorpha, MapMan bin assignment (MapMan store resource 538)

Identifier: 22.5.2.1.8
Parent bin: Vesicle trafficking > multi-pathway trafficking regulation > vesicle tethering > RAB-GTPase activities

Genes assigned to this bin (1):
- mapoly0141s0004
